Organism: Capsicum annuum. Proteins placed by automatic annotation (unreviewed entries).

Member: trehalose-phosphatase (EC 3.1.3.12). Genes: T459_14948 (A0A1U8F1Y8), T459_29598 (A0A1U8F286), T459_12642 (A0A1U8F2N6), T459_09148 (A0A1U8G0B4), T459_09558 (A0A1U8G6V5), T459_13495 (A0A1U8GHC9), T459_16904 (A0A1U8H254), T459_30379 (A0A2G2Y8A0), T459_05222 (A0A2G3A772), T459_00545 (A0A2G3AEP3)
  alpha,alpha-trehalose 6-phosphate + H2O = alpha,alpha-trehalose + phosphate [RHEA:23420]

Pathway: trehalose biosynthesis (glycan biosynthesis) in Capsicum annuum.
